Organism: Plesiomonas shigelloides 302-73
Category: Metabolite Pathway / Metabolic
Propagated by homology from SMP0000810

Summary:
L-alanine is an essential component of proteins and peptidoglycan. The latter also contains about three molecules of D-alanine for every L-alanine. Only about 10 percent of the total alanine synthesized flows into peptidoglycan.There are at least 3 ways to begin the biosynthesis of alanine. The first method for alanine biosynthesis begins with L-cysteine produced from L-cysteine biosynthesis pathway. L-cysteine reacts with an [L-cysteine desulfurase] L-cysteine persulfide through a cysteine desulfurase resulting in a release of [L-cysteine desulfurase] l-cysteine persulfide and L-alanine. The second method starts with pyruvic acid reacting with L-glutamic acid through a glutamate-pyruvate aminotransferase resulting in a oxoglutaric acid and L-alanine. The third method starts with L-glutamic acid interacting with Alpha-ketoisovaleric acid through a valine transaminase resulting in an oxoglutaric acid and L-valine. L-valine reacts with pyruvic acid through a valine-pyruvate aminotransferase resulting Alpha-ketoisovaleric acid and L-alanine. This first step of the pathway, which can be catalyzed by either of two racemases (biosynthetic or catabolic), also serves an essential role in biosynthesis because its product, D-alanine, is an essential component of cell wall peptidoglycan (murein). D-alanine is metabolized by an ATP driven D-alanine ligase A and B resulting in D-alanyl-D-alanine. This product is incorporated into the peptidoglycan biosynthesis. L-alanine is metabolized with alanine racemase, either catabolic or metabolic resulting in a D-alanine. This compound reacts with water and a quinone through a D-amino acid dehydrogenase resulting in Pyruvic acid, hydroquinone and ammonium, thus entering the central metabolism and thereby can serve as a total source of carbon and energy. The role of the dadX racemase is degradative and dadX racemase can be induced by alanine and is subject to catabolite repression.

Reactions among these elements:
1. L-Cysteine + an [L-cysteine desulfurase] L-cysteine persulfide => an [L-cysteine desulfurase] L-cysteine persulfide + L-Alanine; enzyme: cysteine desulfurase
2. L-Alanine + Oxoglutaric acid => Pyruvic acid + L-Glutamic acid; enzyme: Alanine transaminase

Proteins:
D-alanine--D-alanine ligase; Aminodeoxychorismate lyase; Cysteine desulfurase; Pyruvate dehydrogenase

Genes in the diagram:
PLESHI_12255, PLESHI_01517, avtA, PLESHI_11420, PLESHI_07730, PLESHI_14121, alr

Compounds and other labels in the diagram:
Adenosine diphosphate; Adenosine triphosphate; Ammonium; an [L-cysteine desulfurase] L-cysteine persulfide; D-Alanine; D-Alanyl-D-alanine; Hydroquinone; L-Alanine; L-Cysteine;  L-Glutamate; L-Glutamic acid; L-Valine; Oxoglutaric acid; Phosphate; Pyruvic acid; quinol; Quinone; Water; α-Ketoisovaleric acid

Pathway: L-Alanine Metabolism (SMP0496698)